Streptococcus oralis subsp. oralis SN51445
==========================================

Carbohydrate-active enzymes of this genome, by CAZy family (locus or protein name [GenBank protein]).
Taxonomy ID: 1891914
Lineage: cellular organisms; Bacteria; Bacillati; Bacillota; Bacilli; Lactobacillales; Streptococcaceae; Streptococcus; Streptococcus oralis
Glycoside Hydrolases (GH) in 35 proteins; GlycosylTransferases (GT) in 21 proteins; Carbohydrate Esterases (CE) in 2 proteins; Carbohydrate-Binding Modules (CBM) in 15 proteins

GH1
  HRE59_05090 (AscB) [QLL98395.1]
  HRE59_06635 (LacG) [QLL98686.1]
  HRE59_03145 [QLL98021.1]
GH2+CBM71+CBM71
  HRE59_08445 [QLL99025.1]
GH8
  HRE59_08755 [QLL99084.1]
GH13
  HRE59_03675 [QLL98124.1]
  HRE59_08215 [QLL98981.1]
  HRE59_10000 (GtfA) [QLL99315.1]
GH20
  HRE59_02445 [QLL97885.1]
GH20+GH20
  HRE59_01635 [QLL97743.1]
GH23
  HRE59_06810 [QLL98717.1]
GH25
  HRE59_06510 [QLL98661.1]
GH29
  HRE59_00205 [QLL97499.1]
  HRE59_02420 [QLL99378.1]
GH32
  HRE59_04260 [QLL98237.1]
GH35
  HRE59_01625 [QLL97741.1]
GH36
  HRE59_10020 [QLL99319.1]
GH38
  HRE59_02435 [QLL97883.1]
GH70
  HRE59_05325 [QLL98439.1]
GH73
  HRE59_06045 [QLL98572.1]
GH77
  HRE59_01285 (MalQ) [QLL97676.1]
GH92
  HRE59_02425 [QLL97881.1]
GH95
  HRE59_00160 [QLL97490.1]
GH101+CBM32
  HRE59_03780 [QLL98145.1]
GH125
  HRE59_02430 [QLL97882.1]
GHnc
  HRE59_09055 [QLL99138.1]
GT1
  HRE59_02830 [QLL97959.1]
GT2
  HRE59_08955 [QLL99120.1]
  HRE59_02510 [QLL97898.1]
  HRE59_08150 [QLL98968.1]
  HRE59_08760 [QLL99085.1]
  HRE59_03735 [QLL98136.1]
GT4
  HRE59_06290 [QLL98619.1]
  HRE59_06295 [QLL98620.1]
  HRE59_03720 [QLL98133.1]
  HRE59_03715 [QLL98132.1]
GT5
  HRE59_07210 (GlgA) [QLL98792.1]
GT28
  HRE59_04950 [QLL98367.1]
GT35
  HRE59_01280 (GlgP) [QLL97675.1]
GT51
  HRE59_00880 [QLL97614.1]
  HRE59_03790 [QLL98147.1]
  HRE59_01255 [QLL97670.1]
GT113
  HRE59_03755 [QLL98140.1]
GT119
  HRE59_06250 [QLL98611.1]
  HRE59_05310 [QLL98436.1]
GT121
  HRE59_09995 [QLL99421.1]
GT125
  HRE59_03740 [QLL98137.1]
CE4
  HRE59_05345 [QLL98443.1]
CE7
  HRE59_09480 [QLL99221.1]
CBM32+GH20+CBM32+GH84+CBM32+CBM32
  HRE59_03785 [QLL98146.1]
CBM32+GH85
  HRE59_00070 [QLL97472.1]
CBM34+GH13
  HRE59_06935 [QLL98739.1]
  HRE59_08455 [QLL99027.1]
CBM40+GH33
  HRE59_09475 [QLL99220.1]
CBM41+CBM41+CBM48+GH13
  HRE59_03205 [QLL98033.1]
CBM41+CBM48+GH13
  HRE59_07235 (PulA) [QLL98797.1]
CBM48+GH13
  HRE59_07225 (GlgB) [QLL98795.1]
CBM50
  HRE59_04540 [QLL98290.1]
  HRE59_02540 [QLL97904.1]
  HRE59_01060 [QLL97648.1]